One subsystem of EMBL GEMs Martelella endophytica YC6887, a genome-scale metabolic model of Martelella endophytica YC6887: 22 reactions and 3 genes.
The model file names no subsystems; reactions are grouped by the subsystem or pathway that their identifiers have in BiGG, VMH, KEGG or MetaCyc, so a group may be only a fragment of its pathway.

- 1,4-alpha-D-glucan [extracellular space] → 1,4-alpha-D-glucan [periplasm]. 1,4-alpha-D-glucan transport via diffusion (extracellular to periplasm) irreversible (EC 2.4.1.161), no gene assigned.
- 3,4-Dihydroxy-trans-cinnamate [extracellular space] ⇌ 3,4-Dihydroxy-trans-cinnamate [periplasm]. DHCINM transport via diffusion  extracellular to periplasm, no gene assigned.
- 4-Hydroxybenzaldehyde [extracellular space] ⇌ 4-Hydroxybenzaldehyde [periplasm]. 4-hydroxybenzaldehyde transport via diffusion (extracellular to periplasm), encoded by WP_052699963.1.
- N-Acetylneuraminate [extracellular space] ⇌ N-Acetylneuraminate [periplasm]. N-acetylneuraminate transport via diffusion (extracellular to periplasm), no gene assigned.
- Arsenate [extracellular space] ⇌ Arsenate [periplasm]. Arsenate transporter (extracellular to periplasm), encoded by WP_052699963.1.
- Chromate [extracellular space] ⇌ Chromate [periplasm]. Cromate transport via diffusion (extracellular to periplasm), encoded by WP_052699963.1.
- Dodecanoate (n-C12:0) [extracellular space] → Dodecanoate (n-C12:0) [periplasm]. Fatty acid (dodecanoate) transport via facilitated irreversible diffusion (extracellular to periplasm), encoded by WP_045685436.1.
- Fe-enterobactin [extracellular space] + H+ [periplasm] → H+ [cytosol] + Fe-enterobactin [periplasm]. Fe-enterobactin transport via ton system (extracellular), no gene assigned.
- Guanine [extracellular space] ⇌ Guanine [periplasm]. Guanine transport via diffusion (extracellular to periplasm), encoded by WP_052699963.1.
- Hexadecanoate (n-C16:0) [extracellular space] → Hexadecanoate (n-C16:0) [periplasm]. Hexadecanoate transport via facilitated irreversible diffusion (extracellular to periplasm), encoded by WP_045685436.1.
- Hexadecenoate (n-C16:1) [extracellular space] → Hexadecenoate (n-C16:1) [periplasm]. Hexadecenoate transport via facilitated irreversible diffusion (extracellular to periplasm), encoded by WP_045685436.1.
- 4-Hydroxyphenylacetate [extracellular space] ⇌ 4-Hydroxyphenylacetate [periplasm]. 4-hydroxyphenylacetate transport via diffusion (extracellular to periplasm), encoded by WP_045681427.1.
- Isobutyrate [extracellular space] ⇌ Isobutyrate [periplasm]. Isobutyrate transport via diffusion (extracellular to periplasm), encoded by WP_052699963.1.
- KDO(2)-lipid IV(A) [periplasm] → KDO(2)-lipid IV(A) [extracellular space]. KDO(2)-lipid IV A transport via vector (periplasm to extracellular), no gene assigned.
- Octadecanoate (n-C18:0) [extracellular space] → Octadecanoate (n-C18:0) [periplasm]. Octadecanoate transport via facilitated irreversible diffusion (extracellular to periplasm), encoded by WP_045685436.1.
- Octadecenoate (n-C18:1) [extracellular space] → Octadecenoate (n-C18:1) [periplasm]. Octadecenoate (n-C18:1) transport via facilitated irreversible diffusion (extracellular to periplasm), encoded by WP_045685436.1.
- Oxalate [extracellular space] ⇌ Oxalate [periplasm]. Oxalate:Formate antiporter (extracellular to periplasm), encoded by WP_052699963.1.
- Toluene [extracellular space] ⇌ Toluene [periplasm]. Toluene  outer membrane porin transport, encoded by WP_052699963.1.
- Tetradecanoate (n-C14:0) [extracellular space] → Tetradecanoate (n-C14:0) [periplasm]. Tetradecanoate transport via facilitated irreversible diffusion (extracellular to periplasm), encoded by WP_045685436.1.
- Tetradecenoate (n-C14:1) [extracellular space] → Tetradecenoate (n-C14:1) [periplasm]. Tetradecenoate transport via facilitated irreversible diffusion (extracellular to periplasm), encoded by WP_045685436.1.
- Vanillin [extracellular space] ⇌ Vanillin [periplasm]. Vanillin transport via diffusion  extracellular to periplasm, no gene assigned.
- Vanillate [extracellular space] ⇌ Vanillate [periplasm]. Vanillate transport via diffusion  extracellular to periplasm, no gene assigned.

Subsystem: Transport, Outer Membrane